# Endocytosis - Brachyistius frenatus (kelp perch)
KEGG pathway bfre04144
Organism: Brachyistius frenatus (kelp perch) (Eukaryotes > Animals > Fishes > other Teleostei)
Derived from the reference map by orthology, which does not show that the pathway is active here.
Class: Cellular Processes > Transport and catabolism

[Interactions and regulation (reference wiring, genes placed by orthology)]
tgfbr1b group (tgfbr1b, tgfbr2l, 138617746 [TGFBR2], 138622925 [TGFBR2]) phosphorylates smad2 group (smad2, smad3a, smad3b, 138622670 [SMAD2]).
The complex of sh3kbp1 + sh3gl2a group (sh3gl2a, sh3gl1b, sh3gl3a, sh3gl3b, sh3glb1a, 138625280 [SH3GL], 138632430 [SH3GL], 138627950 [SH3GLB1], 138622604 [SH3GLB2], 138634817 [SH3GLB2]) + cbl group (cbl, cblb, cblc, 138627427 [CBL]) binds egfra group (egfra, pdgfra, fgfr2, fgfr3, fgfr4, igf1ra, 138637040 [EGFR], 138636734 [FGFR2], 138616197 [IGF1R]).
The complex of epn1a group (epn1a, epn3a, epn2, epn3b) + eps15 group (eps15, 138614392 [EPS15], 138614502 [EPS15], 138617409 [EPS15]) binds egfra group.
The complex of clta group (clta, cltb, cltcl1, cltca, 138628035 [CLTC]) + ap2a1 group (ap2a1, ap2b1, ap2s1, 138625267 [AP2M1]) binds ehd2b/138636558 [EHD2].
cblb group (cbl, cblb, cblc, nedd4a, nedd4l, mdm2, traf6, rnf41, smurf2, smurf1, 138627427 [CBL], 138616608 [ITCH], 138618282 [ITCH], 138630794 [SMURF], 138620633 [WWP1]) ubiquitinates egfra group.
The complex of ldlrap1a group (ldlrap1a, ldlrap1b, 138633029 [LDLRAP1], 138637185 [LDLRAP1]) + dab2 binds ldlrb/ldlra.
The complex of grk7b group (grk7b, grk1a, grk7a, grk1b, grk3, grk5l, grk4, grk6, 138626120 [GRK1_7], 138622029 [GRK4_5_6]) + arrb2b/arrb1/138635552 [ARRB] phosphorylates cxcr4b/138617759 [CCR5]/138637006 [CXCR4].
rhoca group (rhoca, rhoab, 138614245 [RHOA], 138623641 [RHOA], 138636900 [RHOA], 138637255 [RHOA]) binds il2rb/138615743 [IL2RB]/138632717 [IL2RG].
src/138616631 [SRC] phosphorylates cav2 group (cav2, cav4a, cav4b, cav3, 138614781 [CAV1], 138614436 [CAV2]).
ehd3 binds 138636111 [RBSN].
138636111 [RBSN] binds rab4a and ehd1a.
rab4a binds rufy2/rufy1.
ehd1a binds rab11fip5b group (rab11fip5b, rab11fip1a, rab11fip5a, 138615998 [RAB11FIP1_2_5], 138636423 [RAB11FIP1_2_5]).
rab11fip5b group binds rab11al group (rab11al, 138631164 [RAB11A], 138618832 [RAB11B], 138618833 [RAB11B], 138625251 [RAB11B]).
vps45 binds 138636111 [RBSN].
chmp5a/chmp5b binds vps4b/vps4a/138621271 [VPS4].
vps4b/vps4a/138621271 [VPS4] binds vta1.
chmp7 binds chmp4ba group (chmp4ba, chmp4c, 138618230 [CHMP4A_B], 138630172 [CHMP4A_B]).
chmp4ba group binds pdcd6ip.
chmp1a/138619960 [CHMP1]/138622053 [CHMP1] binds the complex of vps4b/vps4a/138621271 [VPS4] + vta1 and chmp2a/chmp2ba.
hgs binds stam2.
mvb12a/mvb12ba/138625674 [FAM125] binds pdcd6ip.

[Genes]
138618187: phosphatidylinositol 4-phosphate 5-kinase type-1 alpha-like isoform X1 [K00889; EC 2.7.1.68]
pip5k1ca (138618842): (RefSeq) phosphatidylinositol 4-phosphate 5-kinase type-1 gamma isoform X1 [K00889; EC 2.7.1.68]
138619470: phosphatidylinositol 4-phosphate 5-kinase type-1 alpha-like isoform X1 [K00889; EC 2.7.1.68]
pip5k1ba (138625247): (RefSeq) phosphatidylinositol-4-phosphate 5-kinase, type I, beta a isoform X1 [K00889; EC 2.7.1.68]
138625274: phosphatidylinositol 4-phosphate 5-kinase type-1 gamma-like isoform X1 [K00889; EC 2.7.1.68]
pip5k1bb (138627209): (RefSeq) phosphatidylinositol 4-phosphate 5-kinase type-1 beta [K00889; EC 2.7.1.68]
grk7b (138616455): rhodopsin kinase [K00909; EC 2.7.11.14]
grk1a (138620520): rhodopsin kinase [K00909; EC 2.7.11.14]
138626120: rhodopsin kinase [K00909; EC 2.7.11.14]
grk7a (138629050): rhodopsin kinase [K00909; EC 2.7.11.14]
grk1b (138631454): rhodopsin kinase [K00909; EC 2.7.11.14]
grk3 (138622329): beta-adrenergic-receptor kinase [K00910; EC 2.7.11.15]
pld1b (138625748): (RefSeq) phospholipase D1 isoform X1 [K01115; EC 3.1.4.4]
pld1a (138627979): (RefSeq) phospholipase D1a [K01115; EC 3.1.4.4]
pld2 (138631451): (RefSeq) phospholipase D2 [K01115; EC 3.1.4.4]
dnm3a (138621245): (RefSeq) dynamin 3a isoform X1 [K01528; EC 3.6.5.5]
dnm1a (138630752): (RefSeq) dynamin-1a isoform X1 [K01528; EC 3.6.5.5]
138635682: dynamin-3-like [K01528; EC 3.6.5.5]
dnm1b (138636763): (RefSeq) dynamin-1 [K01528; EC 3.6.5.5]
138622813: GTPase HRas [K02833]
traf6 (138624874): (RefSeq) TNF receptor-associated factor 6 [K03175; EC 2.3.2.27]
hspa1b (138615508): (RefSeq) LOW QUALITY PROTEIN: heat shock 70 kDa protein-like [K03283]
hsc70 (138619620): (RefSeq) heat shock cognate 71 kDa protein [K03283]
138629355: heat shock cognate 71 kDa protein-like [K03283]
hspa8 (138631601): (RefSeq) heat shock cognate 71 kDa protein isoform X1 [K03283]
138636646: heat shock 70 kDa protein 1 [K03283]
138617759: C-C chemokine receptor type 5 [K04180]
cxcr4b (138620847): C-X-C chemokine receptor type 4 [K04189]
138637006: C-X-C chemokine receptor type 4 [K04189]
pard3aa (138620653): partitioning defective protein 3 [K04237]
pard3ab (138626915): partitioning defective protein 3 [K04237]
egfra (138617336): epidermal growth factor receptor [K04361; EC 2.7.10.1]
138637040: epidermal growth factor receptor [K04361; EC 2.7.10.1]
pdgfra (138621302): platelet-derived growth factor receptor alpha [K04363; EC 2.7.10.1]
138617746: TGF-beta receptor type-2 [K04388; EC 2.7.11.30]
138622925: TGF-beta receptor type-2 [K04388; EC 2.7.11.30]
tgfbr2l (138628800): TGF-beta receptor type-2 [K04388; EC 2.7.11.30]
cdc42l (138619309): (RefSeq) cell division cycle 42, like [K04393]
138624305: cell division control protein 42 homolog isoform X1 [K04393]
138627777: cell division control protein 42 homolog [K04393]
cdc42 (138636537): (RefSeq) cell division control protein 42 homolog isoform X1 [K04393]
138635552: arrestin red cell isoform X1 [K04439]
arrb2b (138636612): (RefSeq) arrestin, beta 2b isoform X1 [K04439]
arrb1 (138636981): (RefSeq) beta-arrestin-1 [K04439]
138622670: mothers against decapentaplegic homolog 2 [K04500]
smad2 (138624349): mothers against decapentaplegic homolog 2 [K04500]
138614245: rho-related GTP-binding protein RhoA-D-like [K04513]
rhoca (138616618): (RefSeq) ras homolog family member Ca [K04513]
rhoab (138618269): (RefSeq) rho-related GTP-binding protein RhoA-B [K04513]
138623641: transforming protein RhoA [K04513]
138636900: rho-related GTP-binding protein RhoA-C-like [K04513]
138637255: rho-related GTP-binding protein RhoA-C-like [K04513]
clta (138615071): (RefSeq) clathrin light chain A isoform X1 [K04644]
cltb (138620055): (RefSeq) clathrin light chain B isoform X1 [K04645]
cltcl1 (138626287): (RefSeq) clathrin heavy chain 1 isoform X1 [K04646]
138628035: clathrin heavy chain 1-like isoform X1 [K04646]
cltca (138636211): (RefSeq) clathrin, heavy chain a (Hc) [K04646]
tgfbr1b (138620664): TGF-beta receptor type-1 [K04674; EC 2.7.11.30]
smurf2 (138622441): (RefSeq) E3 ubiquitin-protein ligase SMURF2 [K04678; EC 2.3.2.26]
smurf1 (138622521): (RefSeq) E3 ubiquitin-protein ligase SMURF1 isoform X1 [K04678; EC 2.3.2.26]
138630794: E3 ubiquitin-protein ligase SMURF2-like [K04678; EC 2.3.2.26]
zfyve9a (138617462): MAD, mothers against decapentaplegic interacting protein [K04679]
zfyve9b (138618731): MAD, mothers against decapentaplegic interacting protein [K04679]
zfyve16 (138622105): MAD, mothers against decapentaplegic interacting protein [K04679]
stam2 (138635278): (RefSeq) signal transducing adapter molecule 2 [K04705]
cbl (138616138): (RefSeq) E3 ubiquitin-protein ligase CBL [K04707; EC 2.3.2.27]
138627427: E3 ubiquitin-protein ligase CBL-like [K04707; EC 2.3.2.27]
138615743: interleukin 2 receptor beta [K05069]
il2rb (138622529): interleukin 2 receptor beta [K05069]
138632717: interleukin 2 receptor gamma [K05070]
138616197: insulin-like growth factor 1 receptor [K05087; EC 2.7.10.1]
igf1ra (138628200): insulin-like growth factor 1 receptor [K05087; EC 2.7.10.1]
fgfr2 (138616039): fibroblast growth factor receptor 2 [K05093; EC 2.7.10.1]
138636734: fibroblast growth factor receptor 2 [K05093; EC 2.7.10.1]
fgfr3 (138633366): fibroblast growth factor receptor 3 [K05094; EC 2.7.10.1]
fgfr4 (138627354): fibroblast growth factor receptor 4 [K05095; EC 2.7.10.1]
138616608: E3 ubiquitin-protein ligase Itchy-like [K05632; EC 2.3.2.26]
138618282: E3 ubiquitin-protein ligase Itchy-like [K05632; EC 2.3.2.26]
138620633: NEDD4-like E3 ubiquitin-protein ligase WWP1 [K05633; EC 2.3.2.26]
138616631: proto-oncogene tyrosine-protein kinase Src-like isoform X1 [K05704; EC 2.7.10.2]
src (138628096): (RefSeq) proto-oncogene tyrosine-protein kinase Src isoform X1 [K05704; EC 2.7.10.2]
git1 (138622344): (RefSeq) ARF GTPase-activating protein GIT1 isoform X1 [K05737]
arpc5b (138632503): (RefSeq) actin-related protein 2/3 complex subunit 5b [K05754]
arpc4 (138626315): (RefSeq) actin-related protein 2/3 complex subunit 4 [K05755]
138629506: actin-related protein 2/3 complex subunit 4 [K05755]
arpc3 (138624031): (RefSeq) actin-related protein 2/3 complex subunit 3 [K05756]
arpc1b (138615843): (RefSeq) actin-related protein 2/3 complex subunit 1B [K05757]
arpc1a (138615844): (RefSeq) actin-related protein 2/3 complex subunit 1A [K05757]
138627497: actin-related protein 2/3 complex subunit 1A-A [K05757]
arpc2 (138628707): (RefSeq) actin-related protein 2/3 complex subunit 2 [K05758]
prkci (138617392): atypical protein kinase C iota type [K06069; EC 2.7.11.13]
pard6gb (138620314): partitioning defective protein 6 [K06093]
pard6b (138626609): partitioning defective protein 6 [K06093]
pard6a (138632787): partitioning defective protein 6 [K06093]
138614781: caveolin-1 [K06278]
tfr1b (138619734): transferrin receptor [K06503]
tfr1a (138632571): transferrin receptor [K06503]
igf2r (138636673): insulin-like growth factor 2 receptor [K06564]
mdm2 (138636129): (RefSeq) LOW QUALITY PROTEIN: E3 ubiquitin-protein ligase Mdm2 [K06643; EC 2.3.2.27]
138633101: major histocompatibility complex class I-related gene protein-like isoform X1 [K06751]
rab35b (138622646): (RefSeq) ras-related protein Rab-35b isoform X1 [K07876]
138626972: ras-related protein Rab-35 isoform X1 [K07876]
rab4a (138618163): (RefSeq) ras-related protein Rab-4A [K07879]
rab5aa (138619688): (RefSeq) RAB5A, member RAS oncogene family, a [K07887]
rab5ab (138633876): (RefSeq) RAB5A, member RAS oncogene family, b [K07887]
rab5b (138636696): (RefSeq) ras-related protein Rab-5B [K07888]
138617074: ras-related protein Rab-5C-like [K07889]
rab5c (138627002): (RefSeq) ras-related protein Rab-5C [K07889]
rab22a (138616614): (RefSeq) ras-related protein Rab-22A isoform X1 [K07891]
rab31 (138617445): (RefSeq) ras-related protein Rab-31 [K07891]
138626309: ras-related protein rab7 [K07897; EC 3.6.5.2]
138629436: ras-related protein rab7-like [K07897; EC 3.6.5.2]
138629899: ras-related protein rab7 [K07897; EC 3.6.5.2]
138617433: ras-related protein Rab-8A [K07901]
138621162: ras-related protein Rab-8A [K07901]
rab10 (138630872): (RefSeq) ras-related protein Rab-10 [K07903]
rab11al (138630618): (RefSeq) RAB11a, member RAS oncogene family, like [K07904]
138631164: ras-related protein Rab-11A [K07904]
138618832: ras-related protein Rab-11B-like [K07905]
138618833: ras-related protein Rab-11B [K07905]
138625251: ras-related protein Rab-11B-like [K07905]
arf1 (138617305): (RefSeq) ADP-ribosylation factor 1 isoform X1 [K07937]
arf2b (138624352): (RefSeq) LOW QUALITY PROTEIN: ADP-ribosylation factor 2b [K07937]
arf2a (138630388): (RefSeq) ADP-ribosylation factor 2a [K07937]
arf3a (138614753): (RefSeq) ADP-ribosylation factor 3a [K07938]
138626373: ADP-ribosylation factor 3-like [K07938]
138628208: ADP-ribosylation factor 4-like [K07939]
138636222: ADP-ribosylation factor 4 [K07939]
arf6b (138630518): (RefSeq) ADP-ribosylation factor 6b [K07941]
arf6a (138631337): (RefSeq) ADP-ribosylation factor 6a [K07941]
grk5l (138621560): G protein-coupled receptor kinase [K08291; EC 2.7.11.16]
138622029: G protein-coupled receptor kinase [K08291; EC 2.7.11.16]
grk4 (138624596): G protein-coupled receptor kinase [K08291; EC 2.7.11.16]
grk6 (138631657): G protein-coupled receptor kinase [K08291; EC 2.7.11.16]
dnajc6 (138636958): (RefSeq) auxilin isoform X1 [K09526]
138614682: F-actin-capping protein subunit alpha-2-like [K10364]
capza1a (138616638): (RefSeq) F-actin-capping protein subunit alpha-1a [K10364]
capza1b (138636984): (RefSeq) F-actin-capping protein subunit alpha-1b [K10364]
capzb (138614622): (RefSeq) F-actin-capping protein subunit beta isoform X1 [K10365]
kif5ab (138616558): (RefSeq) kinesin heavy chain [K10396; EC 5.6.1.3]
kif5aa (138618220): (RefSeq) kinesin family member 5Aa [K10396; EC 5.6.1.3]
138620670: kinesin-1 heavy chain-like [K10396; EC 5.6.1.3]
138620803: kinesin heavy chain-like [K10396; EC 5.6.1.3]
kif5ba (138626906): (RefSeq) kinesin-1 heavy chain [K10396; EC 5.6.1.3]
nedd4a (138618061): (RefSeq) E3 ubiquitin-protein ligase NEDD4 isoform X1 [K10591; EC 2.3.2.26]
sh3gl2a (138615600): (RefSeq) SH3 domain containing GRB2 like 2a, endophilin A1 isoform X1 [K11247]
sh3gl1b (138618917): (RefSeq) SH3-domain GRB2-like 1b isoform X1 [K11247]
138625280: endophilin-A2-like isoform X1 [K11247]
sh3gl3a (138628415): (RefSeq) endophilin-A3a isoform X1 [K11247]
138632430: endophilin-A1-like [K11247]
sh3gl3b (138636442): (RefSeq) endophilin-A3b [K11247]
sh3glb1a (138620607): (RefSeq) endophilin-B1a [K11248]
138627950: endophilin-B1-like [K11248]
ap2a1 (138627704): (RefSeq) AP-2 complex subunit alpha-2 isoform X1 [K11824]
ap2b1 (138627422): (RefSeq) AP-2 complex subunit beta [K11825]
138625267: AP-2 complex subunit mu-A-like [K11826]
ap2s1 (138625464): (RefSeq) AP-2 complex subunit sigma [K11827]
usp8 (138625060): (RefSeq) ubiquitin carboxyl-terminal hydrolase 8 isoform X1 [K11839; EC 3.4.19.12]
138625199: STAM-binding protein-like A [K11866; EC 3.4.19.12]
rnf41 (138624222): (RefSeq) E3 ubiquitin-protein ligase NRDP1 [K11981; EC 2.3.2.27]
hgs (138623425): (RefSeq) hepatocyte growth factor-regulated tyrosine kinase substrate isoform X1 [K12182]
tsg101a (138622811): (RefSeq) tumor susceptibility 101a [K12183]
vps28 (138619820): (RefSeq) vacuolar protein sorting-associated protein 28 homolog [K12184]
vps37a (138614634): (RefSeq) vacuolar protein sorting-associated protein 37A isoform X1 [K12185]
vps37c (138614812): (RefSeq) vacuolar protein sorting-associated protein 37C [K12185]
vps37ba (138622629): (RefSeq) VPS37B subunit of ESCRT-I a [K12185]
vps37d (138632918): (RefSeq) vacuolar protein sorting-associated protein 37D [K12185]
138625674: multivesicular body subunit 12B-like [K12186]
mvb12a (138630323): (RefSeq) multivesicular body subunit 12A [K12186]
mvb12ba (138632045): (RefSeq) multivesicular body subunit 12Ba [K12186]
snf8 (138624384): (RefSeq) vacuolar-sorting protein SNF8 [K12188]
vps25 (138624429): (RefSeq) vacuolar protein-sorting-associated protein 25 [K12189]
vps36 (138634474): (RefSeq) vacuolar protein-sorting-associated protein 36 [K12190]
chmp2a (138624386): (RefSeq) charged multivesicular body protein 2a [K12191]
chmp2ba (138620881): (RefSeq) charged multivesicular body protein 2Ba [K12192]
chmp3 (138630505): (RefSeq) charged multivesicular body protein 3 [K12193]
138618230: charged multivesicular body protein 4b [K12194]
chmp4ba (138629116): (RefSeq) charged multivesicular body protein 4b [K12194]
138630172: charged multivesicular body protein 4b-like [K12194]
138614500: charged multivesicular body protein 6-like [K12195]
138623396: charged multivesicular body protein 6-like [K12195]
vps4b (138617230): (RefSeq) vacuolar protein sorting-associated protein 4B isoform X1 [K12196]
138621271: vacuolar protein sorting-associated protein 4B-like [K12196]
vps4a (138630128): (RefSeq) vacuolar protein sorting-associated protein 4A [K12196]
138619960: charged multivesicular body protein 1b-like isoform X1 [K12197]
138622053: charged multivesicular body protein 1b [K12197]
chmp1a (138630142): (RefSeq) charged multivesicular body protein 1a [K12197]
chmp5a (138617362): (RefSeq) charged multivesicular body protein 5 isoform X1 [K12198]
chmp5b (138619683): (RefSeq) charged multivesicular body protein 5 [K12198]
vta1 (138635626): (RefSeq) vacuolar protein sorting-associated protein VTA1 homolog isoform X1 [K12199]
pdcd6ip (138619319): (RefSeq) programmed cell death 6-interacting protein isoform X1 [K12200]
ehd2b (138634222): (RefSeq) EH domain-containing protein 2b isoform X1 [K12469]
138636558: EH domain-containing protein 2-like [K12469]
sh3kbp1 (138619761): (RefSeq) SH3 domain-containing kinase-binding protein 1 isoform X1 [K12470]
epn1a (138619356): (RefSeq) epsin-1 isoform X1 [K12471]
epn3a (138623419): (RefSeq) epsin-3 isoform X1 [K12471]
epn2 (138627578): (RefSeq) epsin-2 isoform X1 [K12471]
epn3b (138633993): (RefSeq) epsin-3 [K12471]
138614392: epidermal growth factor receptor substrate 15-like 1 isoform X1 [K12472]
138614502: uncharacterized protein [K12472]
138617409: epidermal growth factor receptor substrate 15-like 1 isoform X1 [K12472]
eps15 (138621171): (RefSeq) epidermal growth factor receptor substrate 15 isoform X1 [K12472]
ldlrb (138620263): (RefSeq) low-density lipoprotein receptor [K12473]
ldlra (138622424): (RefSeq) low density lipoprotein receptor a [K12473]
ldlrap1a (138623751): (RefSeq) low density lipoprotein receptor adapter protein 1a isoform X1 [K12474]
138633029: uncharacterized protein [K12474]
ldlrap1b (138636154): (RefSeq) low density lipoprotein receptor adapter protein 1b isoform X1 [K12474]
138637185: low density lipoprotein receptor adapter protein 1 [K12474]
dab2 (138622243): (RefSeq) disabled homolog 2 [K12475]
ehd3 (138630197): (RefSeq) EH domain-containing protein 3 [K12476]
ehd4 (138632239): (RefSeq) EH domain-containing protein 4 [K12477]
eea1 (138622853): (RefSeq) early endosome antigen 1 isoform X1 [K12478]
vps45 (138614796): (RefSeq) vacuolar protein sorting-associated protein 45 [K12479]
rabep1 (138636114): (RefSeq) rab GTPase-binding effector protein 1 isoform X1 [K12480]
138636111: rabenosyn-5 [K12481]
rufy2 (138618147): (RefSeq) RUN and FYVE domain-containing protein 2 isoform X1 [K12482]
rufy1 (138620039): (RefSeq) RUN and FYVE domain-containing protein 1 isoform X1 [K12482]
ehd1a (138618616): (RefSeq) EH domain-containing protein 1a [K12483]
138615998: rab11 family-interacting protein 2 [K12484]
rab11fip5b (138618473): (RefSeq) rab11 family-interacting protein 1 [K12484]
rab11fip1a (138621606): (RefSeq) rab11 family-interacting protein 1 isoform X1 [K12484]
rab11fip5a (138628498): (RefSeq) rab11 family-interacting protein 1 isoform X1 [K12484]
138636423: caldesmon-like [K12484]
rab11fip3 (138616911): (RefSeq) rab11 family-interacting protein 3 isoform X1 [K12485]
rab11fip4b (138620265): (RefSeq) rab11 family-interacting protein 4B isoform X1 [K12485]
rab11fip4a (138634571): (RefSeq) rab11 family-interacting protein 4A isoform X1 [K12485]
138615946: stromal membrane-associated protein 1-like isoform X1 [K12486]
smap2 (138621358): (RefSeq) stromal membrane-associated protein 2 [K12486]
138624653: stromal membrane-associated protein 1-like [K12486]
git2a (138627286): (RefSeq) ARF GTPase-activating protein GIT2a isoform X1 [K12487]
git2b (138629797): (RefSeq) ARF GTPase-activating protein GIT2b isoform X1 [K12487]
asap1b (138619704): (RefSeq) arf-GAP with SH3 domain, ANK repeat and PH domain-containing protein 1 isoform X1 [K12488]
unm_sa1614 (138628275): (RefSeq) arf-GAP with SH3 domain, ANK repeat and PH domain-containing protein 2 [K12488]
asap2a (138632514): (RefSeq) arf-GAP with SH3 domain, ANK repeat and PH domain-containing protein 2a isoform X1 [K12488]
asap1a (138633174): (RefSeq) LOW QUALITY PROTEIN: arf-GAP with SH3 domain, ANK repeat and PH domain-containing protein 1a [K12488]
138633909: arf-GAP with SH3 domain, ANK repeat and PH domain-containing protein 2-like [K12488]
asap2b (138636099): (RefSeq) arf-GAP with SH3 domain, ANK repeat and PH domain-containing protein 2b [K12488]
acap2a (138623015): (RefSeq) arf-GAP with coiled-coil, ANK repeat and PH domain-containing protein 2 isoform X1 [K12489]
acap1 (138626163): (RefSeq) arf-GAP with coiled-coil, ANK repeat and PH domain-containing protein 1 isoform X1 [K12489]
138628060: arf-GAP with coiled-coil, ANK repeat and PH domain-containing protein 3-like [K12489]
acap3a (138628086): (RefSeq) arf-GAP with coiled-coil, ANK repeat and PH domain-containing protein 3 isoform X1 [K12489]
138635264: arf-GAP with coiled-coil, ANK repeat and PH domain-containing protein 2 [K12489]
arap3 (138614234): (RefSeq) arf-GAP with Rho-GAP domain, ANK repeat and PH domain-containing protein 3 [K12490]
agap3 (138617290): (RefSeq) arf-GAP with GTPase, ANK repeat and PH domain-containing protein 3 isoform X1 [K12491]
agap1 (138633856): (RefSeq) arf-GAP with GTPase, ANK repeat and PH domain-containing protein 1 isoform X1 [K12491]
arfgap1 (138627538): (RefSeq) ADP-ribosylation factor GTPase-activating protein 1 isoform X1 [K12492]
arfgap2 (138615132): (RefSeq) ADP-ribosylation factor GTPase-activating protein 2 isoform X1 [K12493]
arfgap3 (138631042): (RefSeq) ADP-ribosylation factor GTPase-activating protein 3 isoform X1 [K12493]
138624364: uncharacterized protein [K12494]
138624368: PH and SEC7 domain-containing protein 1-like isoform X1 [K12494]
psd2 (138628845): (RefSeq) PH and SEC7 domain-containing protein 2 isoform X1 [K12494]
138630744: PH and SEC7 domain-containing protein 1-like isoform X1 [K12494]
psda (138635986): (RefSeq) PH and SEC7 domain-containing protein 1 isoform X1 [K12494]
iqsec3a (138621945): (RefSeq) IQ motif and SEC7 domain-containing protein 3 isoform X1 [K12495]
iqsec1b (138623601): (RefSeq) IQ motif and SEC7 domain-containing protein 1 isoform X1 [K12495]
iqsec2b (138624275): (RefSeq) LOW QUALITY PROTEIN: IQ motif and SEC7 domain-containing protein 1 [K12495]
138628071: LOW QUALITY PROTEIN: IQ motif and SEC7 domain-containing protein 1-like [K12495]
iqsec3b (138628247): (RefSeq) IQ motif and SEC7 domain-containing protein 3 isoform X1 [K12495]
iqsec1a (138635855): (RefSeq) IQ motif and Sec7 domain ArfGEF 1a isoform X1 [K12495]
bin1a (138620916): myc box-dependent-interacting protein 1 isoform X1 [K12562]
138633179: amphiphysin-like isoform X1 [K12562]
bin1b (138633854): (RefSeq) myc box-dependent-interacting protein 1b isoform X1 [K12562]
138614436: caveolin-2-like [K12958]
cav2 (138614811): (RefSeq) caveolin-2 [K12958]
cav4a (138616423): (RefSeq) caveolin-2 [K12958]
cav4b (138618215): (RefSeq) caveolin-2 [K12958]
cav3 (138614430): (RefSeq) caveolin-3 isoform X1 [K12959]
nedd4l (138628040): (RefSeq) E3 ubiquitin-protein ligase NEDD4-like isoform X1 [K13305; EC 2.3.2.26]
folr (138631988): folate receptor [K13649]
pip5kl1 (138634812): phosphatidylinositol-4-phosphate 5-kinase-like protein 1 [K13712; EC 2.7.1.68]
138636799: phosphatidylinositol-4-phosphate 5-kinase-like protein 1 [K13712; EC 2.7.1.68]
chmp7 (138625648): (RefSeq) charged multivesicular body protein 7 [K15053]
138630456: actin-related protein 2 [K17260]
138634400: actin-related protein 2-B [K17260]
138627145: arf-GAP with GTPase, ANK repeat and PH domain-containing protein 1-like isoform X1 [K17848]
agap2 (138634780): (RefSeq) arf-GAP with GTPase, ANK repeat and PH domain-containing protein 2 isoform X1 [K17848]
snx1a (138619124): (RefSeq) sorting nexin-1a [K17917]
138624987: sorting nexin-1-like isoform X1 [K17917]
snx2 (138625185): (RefSeq) sorting nexin-2 isoform X1 [K17917]
snx12 (138632790): (RefSeq) sorting nexin-12 isoform X1 [K17918]
snx3 (138634623): (RefSeq) sorting nexin-3 [K17918]
138620917: sorting nexin-4-like isoform X1 [K17919]
138636293: sorting nexin-4-like [K17919]
snx5 (138616089): (RefSeq) sorting nexin-5 [K17920]
138626796: sorting nexin-6 [K17920]
snx6 (138631899): (RefSeq) sorting nexin-6 isoform X1 [K17920]
arap1 (138632066): arf-GAP with Rho-GAP domain, ANK repeat and PH domain-containing protein 1 isoform X1 [K18439]
arap2 (138626183): (RefSeq) arf-GAP with Rho-GAP domain, ANK repeat and PH domain-containing protein 2 isoform X1 [K18440]
138631539: arf-GAP with Rho-GAP domain, ANK repeat and PH domain-containing protein 1 [K18440]
cyth4b (138615726): (RefSeq) cytohesin 4b [K18441]
138616821: cytohesin-3-like [K18441]
cyth2 (138619396): (RefSeq) cytohesin-2 [K18441]
138623332: cytohesin-3 [K18441]
138623400: cytohesin-1 isoform X1 [K18441]
cyth4a (138631251): (RefSeq) cytohesin-4 isoform X1 [K18441]
138636354: cytohesin-1-like isoform X1 [K18441]
arfgef1 (138623888): (RefSeq) brefeldin A-inhibited guanine nucleotide-exchange protein 1 isoform X1 [K18442]
arfgef2 (138626608): (RefSeq) brefeldin A-inhibited guanine nucleotide-exchange protein 2 isoform X1 [K18442]
gbf1 (138634441): (RefSeq) Golgi-specific brefeldin A-resistance guanine nucleotide exchange factor 1 isoform X1 [K18443]
wash1 (138628249): (RefSeq) WASH complex subunit 1 isoform X1 [K18461]
washc2c (138617554): (RefSeq) WASH complex subunit 2 isoform X1 [K18462]
washc3 (138631041): (RefSeq) WASH complex subunit 3 [K18463]
washc5 (138617840): (RefSeq) WASH complex subunit 5 [K18464]
washc4 (138634697): (RefSeq) WASH complex subunit 4 isoform X1 [K18465]
vps26a (138618139): (RefSeq) vacuolar protein sorting-associated protein 26A [K18466]
138629361: vacuolar protein sorting-associated protein 26B-like [K18466]
138635978: vacuolar protein sorting-associated protein 26B-like isoform X1 [K18466]
vps29 (138634481): (RefSeq) vacuolar protein sorting-associated protein 29 [K18467]
vps35 (138614271): (RefSeq) vacuolar protein sorting-associated protein 35 isoform X1 [K18468]
138620757: actin-related protein 3 [K18584]
138621012: actin-related protein 3-like [K18584]
actr3b (138633776): (RefSeq) actin-related protein 3B [K18584]
prkcz (138633732): atypical protein kinase C zeta type [K18952; EC 2.7.11.13]
spartb (138626028): spartin [K19366]
sparta (138633969): spartin [K19366]
spg21 (138632693): maspardin [K19367]
zfyve27 (138633968): protrudin [K19368]
wipf3 (138621028): (RefSeq) WAS/WASL-interacting protein family member 3 [K19475]
wipf1b (138629276): (RefSeq) WAS/WASL-interacting protein family member 1 [K19475]
138631233: WAS/WASL-interacting protein family member 2-like isoform X1 [K19475]
138634592: WAS/WASL-interacting protein family member 2-like [K19475]
ist1 (138620464): vacuolar protein sorting-associated protein IST1 [K19476]
138622604: endophilin-B2-like isoform X1 [K21269]
138634817: endophilin-B2-like [K21269]
cblb (138614362): (RefSeq) E3 ubiquitin-protein ligase CBL-B [K22517; EC 2.3.2.27]
cblc (138624026): (RefSeq) E3 ubiquitin-protein ligase CBL-C isoform X1 [K22518; EC 2.3.2.27]
dnm2a (138623444): (RefSeq) dynamin-2 isoform X1 [K23484; EC 3.6.5.5]
138630359: dynamin-2-like isoform X1 [K23484; EC 3.6.5.5]
smad3a (138625030): mothers against decapentaplegic homolog 3 [K23605]
smad3b (138626573): mothers against decapentaplegic homolog 3 [K23605]
138621747: actin nucleation-promoting factor WASL-like isoform X1 [K23612]
138626169: actin nucleation-promoting factor WASL [K23612]
wasla (138632858): (RefSeq) LOW QUALITY PROTEIN: WASP like actin nucleation promoting factor a [K23612]
chmp4c (138619663): (RefSeq) charged multivesicular body protein 4c [K24782]
